Organism: Nocardioides cavernae. Proteins placed by automatic annotation (unreviewed entries).

Member: glycerol-3-phosphate dehydrogenase [NAD(P)(+)] (EC 1.1.1.94); glycerol-3-phosphate dehydrogenase (NAD(+)) (EC 1.1.1.8). Genes: gpsA (F4692_000063, A0A7Y9H0Q8)
  sn-glycerol 3-phosphate + NAD(+) = dihydroxyacetone phosphate + NADH + H(+) [RHEA:11092]
  sn-glycerol 3-phosphate + NADP(+) = dihydroxyacetone phosphate + NADPH + H(+) [RHEA:11096]

Pathway: glycerophospholipid metabolism (membrane lipid metabolism) in Nocardioides cavernae.
